Organism: Sulfitobacter undariae. Proteins placed by automatic annotation (unreviewed entries).

Sub-pathway: UDP-N-acetyl-alpha-D-glucosamine from N-acetyl-alpha-D-glucosamine 1-phosphate
Step 1 of 1: UDP-N-acetylglucosamine diphosphorylase (EC 2.7.7.23); glucosamine-1-phosphate N-acetyltransferase (EC 2.3.1.157). Genes: glmU (GGR95_001331, A0A7W6E2T7)
  N-acetyl-alpha-D-glucosamine 1-phosphate + UTP + H(+) = UDP-N-acetyl-alpha-D-glucosamine + diphosphate [RHEA:13509]
  alpha-D-glucosamine 1-phosphate + acetyl-CoA = N-acetyl-alpha-D-glucosamine 1-phosphate + CoA + H(+) [RHEA:13725]

Pathway: UDP-N-acetyl-alpha-D-glucosamine biosynthesis (nucleotide-sugar biosynthesis) in Sulfitobacter undariae.
